One subsystem of 2662455.3 (emmamglass/ProbioticsAndWomensHealth), a genome-scale metabolic model of Paraclostridium dentum: 3 reactions and 3 genes.
The model file names no subsystems; reactions are grouped by the subsystem or pathway that their identifiers have in BiGG, VMH, KEGG or MetaCyc, so a group may be only a fragment of its pathway.
Gene identifiers with a prefix, such as bacc:BRDCF_p905, appear to be sequence matches in KEGG and can belong to other species.

reaction | equation | compartment | EC | gene rule | PMID
Udp-2,3-Bis(3-Hydroxytetradecanoyl)Glucosamine:2,3-Bis-(3-Hydroxytetradecanoyl)-Alpha-D-Glucosaminyl-1-Phosphate 2,3-Bis(3-Hydroxytetradecanoyl)-Glucosaminyltransferase | UDP-2,3-bis(3-hydroxytetradecanoyl)glucosamine + Lipid X ⇌ Lipid A disaccharide + UDP | cytosol | 2.4.1.182 | bacc:BRDCF_p905 | -
3-Deoxy-Manno-Octulosonate-8-Phosphatase | 3-Deoxy-D-manno-octulosonate8-phosphate + H2O → KDO + Phosphate | cytosol | 3.1.3.45 | era:ERE_05920 | -
Endotoxin Synthesis (myristoyl transferase) | kdo2-lipid a + ACP ⇌ Lauroyl-KDO2-lipid IV(A) + Myristoyl-ACP | cytosol | 2.3.1.- | btrh:F543_17070 | -

Subsystem: Lipopolysaccharide biosynthesis